Organism: Naumovozyma dairenensis CBS 421. Proteins placed by automatic annotation (unreviewed entries).

Sub-pathway: AMP from IMP
Step 1 of 2: adenylosuccinate synthase (EC 6.3.4.4). Genes: NDAI0F03730 (NDAI_0F03730, G0WD30)
  IMP + L-aspartate + GTP = N(6)-(1,2-dicarboxyethyl)-AMP + GDP + phosphate + 2 H(+) [RHEA:15753]
Step 2 of 2: adenylosuccinate lyase (EC 4.3.2.2). Genes: NDAI0J01950 (NDAI_0J01950, G0WH09)
  (2S)-2-[5-amino-1-(5-phospho-beta-D-ribosyl)imidazole-4-carboxamido]succinate = 5-amino-1-(5-phospho-beta-D-ribosyl)imidazole-4-carboxamide + fumarate [RHEA:23920]
  N(6)-(1,2-dicarboxyethyl)-AMP = fumarate + AMP [RHEA:16853]

Pathway: AMP biosynthesis via de novo pathway (purine metabolism) in Naumovozyma dairenensis CBS 421.
